One subsystem of Path2Models BMID000000141642, a genome-scale metabolic model of Naegleria gruberi strain NEG-M: 18 reactions and 19 genes.
The model assigns no subsystems; reactions are grouped by the KEGG pathway of their KEGG reaction, so a group may be only a fragment of its pathway. Arrows are two-way because the pipeline did not curate directions.

1. D-glyceraldehyde-3-phosphate aldose-ketose-isomerase, EC 5.3.1.1
   glycerone phosphate <=> D-glyceraldehyde 3-phosphate  (intracellular)
   Genes: NAEGRDRAFT_29287

2. Phosphatidylinositol-3,4,5-trisphosphate 3-phosphohydrolase, EC 3.1.3.67, 3.1.3.86
   H2O + 1-phosphatidyl-1D-myo-inositol 3,4,5-trisphosphate <=> 1-phosphatidyl-1D-myo-inositol 3,4-bisphosphate + phosphate  (intracellular)
   Genes: NAEGRDRAFT_67631

3. Phosphatidyl-myo-inositol-4,5-bisphosphate 4-phosphohydrolase, EC 3.1.3.36, 3.1.3.64
   H2O + 1-phosphatidyl-1D-myo-inositol 3,4-bisphosphate <=> 1-phosphatidyl-1D-myo-inositol 4-phosphate + phosphate  (intracellular)
   Genes: NAEGRDRAFT_58601 or NAEGRDRAFT_77681 or NAEGRDRAFT_81864

4. ATP:1-Phosphatidyl-1D-myo-inositol 4-phosphotransferase, EC 2.7.1.67
   H(+) + 1-phosphatidyl-1D-myo-inositol 4-phosphate + ADP <=> ATP + a 1-phosphatidyl-1D-myo-inositol  (intracellular)
   Genes: NAEGRDRAFT_71866 or NAEGRDRAFT_75556

5. ATP:1-phosphatidyl-1D-myo-inositol 3-phosphotransferase, EC 2.7.1.137
   H(+) + 1-phosphatidyl-1D-myo-inositol 5-phosphate(3-) + ADP <=> ATP + a 1-phosphatidyl-1D-myo-inositol  (intracellular)
   Genes: NAEGRDRAFT_67703

6. CDP-diacylglycerol:myo-inositol 3-phosphatidyltransferase, EC 2.7.8.11
   H(+) + CMP + a 1-phosphatidyl-1D-myo-inositol <=> myo-inositol + a CDP-diacylglycerol  (intracellular)
   Genes: NAEGRDRAFT_72744

7. 1D-myo-Inositol 4-phosphate phosphohydrolase, EC 3.1.3.25
   H2O + 1D-myo-inositol 4-phosphate(2-) <=> myo-inositol + phosphate  (intracellular)
   Genes: NAEGRDRAFT_50823

8. 1D-myo-Inositol 3-phosphate phosphohydrolase, EC 3.1.3.25
   H2O + 1D-myo-inositol 3-phosphate(2-) <=> myo-inositol + phosphate  (intracellular)
   Genes: NAEGRDRAFT_50823

9. 1D-myo-Inositol 1-phosphate phosphohydrolase, EC 3.1.3.25
   H2O + 1D-myo-inositol 1-phosphate(2-) <=> myo-inositol + phosphate  (intracellular)
   Genes: NAEGRDRAFT_50823

10. 1-Phosphatidyl-1D-myo-inositol 3-phosphate 3-phosphohydrolase, EC 3.1.3.-, 3.1.3.64
   H2O + 1-phosphatidyl-1D-myo-inositol 5-phosphate(3-) <=> a 1-phosphatidyl-1D-myo-inositol + phosphate  (intracellular)
   Genes: NAEGRDRAFT_67703

11. ATP:1-phosphatidyl-1D-myo-inositol-4-phosphate 5-phosphotransferase, EC 2.7.1.154, 2.7.1.68
   H(+) + 1-phosphatidyl-1D-myo-inositol 3,4-bisphosphate + ADP <=> 1-phosphatidyl-1D-myo-inositol 4-phosphate + ATP  (intracellular)
   Genes: NAEGRDRAFT_77681 or NAEGRDRAFT_81864 or NAEGRDRAFT_58601

12. 1-Phosphatidyl-1D-myo-inositol-4,5-bisphosphate inositoltrisphosphohydrolase, EC 3.1.4.11
   H2O + 1-phosphatidyl-1D-myo-inositol 3,4-bisphosphate <=> H(+) + 1D-myo-inositol 1,4,5-trisphosphate + 1,2-diacyl-sn-glycerol  (intracellular)
   Genes: NAEGRDRAFT_1225 or NAEGRDRAFT_80564

13. ATP:1-phosphatidyl-1D-myo-inositol-4,5-bisphosphate 3-phosphotransferase, EC 2.7.1.153
   H(+) + ADP + 1-phosphatidyl-1D-myo-inositol 3,4,5-trisphosphate <=> 1-phosphatidyl-1D-myo-inositol 3,4-bisphosphate + ATP  (intracellular)
   Genes: NAEGRDRAFT_270 or NAEGRDRAFT_29590 or NAEGRDRAFT_48457

14. 1D-myo-inositol-3-phosphate lyase (isomerizing), EC 5.5.1.4
   beta-D-glucose 6-phosphate(2-) <=> 1D-myo-inositol 3-phosphate(2-)  (intracellular)
   Genes: NAEGRDRAFT_36195

15. ATP:1D-myo-inositol 1,3,4,5,6-pentakisphosphate 2-phosphotransferase, EC 2.7.1.158
   H(+) + 1D-myo-inositol hexakisphosphate + ADP <=> ATP + myo-inositol 1,3,4,5,6-pentakisphosphate(10-)  (intracellular)
   Genes: NAEGRDRAFT_73486

16. ATP:1-phosphatidyl-1D-myo-inositol-3-phosphate 5-phosphotransferase, EC 2.7.1.150
   H(+) + ADP + 1-phosphatidyl-1D-myo-inositol 3,5-bisphosphate <=> ATP + 1-phosphatidyl-1D-myo-inositol 5-phosphate(3-)  (intracellular)
   Genes: NAEGRDRAFT_78054

17. 3-Oxopropanoate:NAD+ oxidoreductase (decarboxylating, CoA-acetylating), EC 1.2.1.-, 1.2.1.18, 1.2.1.27
   CoA + 3-oxopropanoate + NAD(+) <=> NADH(2-) + CO(2) + acetyl-CoA(4-)  (intracellular)
   Genes: NAEGRDRAFT_35098

18. 3-Oxopropanoate:NADP+ oxidoreductase (decarboxylating, CoA-acetylating), EC 1.2.1.-, 1.2.1.18
   CO(2) + acetyl-CoA(4-) + NADPH <=> CoA + 3-oxopropanoate + NADP(+)  (intracellular)
   Genes: NAEGRDRAFT_35098

Genes: NAEGRDRAFT_29287, NAEGRDRAFT_35098, NAEGRDRAFT_58601, NAEGRDRAFT_77681, NAEGRDRAFT_81864, NAEGRDRAFT_67631, NAEGRDRAFT_36195, NAEGRDRAFT_50823, NAEGRDRAFT_71866, NAEGRDRAFT_75556, NAEGRDRAFT_67703, NAEGRDRAFT_1225, NAEGRDRAFT_80564, NAEGRDRAFT_73486, NAEGRDRAFT_270, NAEGRDRAFT_29590, NAEGRDRAFT_48457, NAEGRDRAFT_78054, NAEGRDRAFT_72744

Subsystem: Inositol phosphate metabolism